# Amino acid metabolism > biosynthesis > pyruvate family > alanine

Organism: Anthoceros agrestis
Source: MapMan bin assignment (PLAZA 5.0)

Amino acid metabolism > biosynthesis > pyruvate family > alanine > alanine aminotransferase (1):
AagrBONN_evm.TU.Sc2ySwM_228.3518

Identifier: 4.1.3.1
Parent bin: Amino acid metabolism > biosynthesis > pyruvate family
Child terms with annotated genes: Amino acid metabolism > biosynthesis > pyruvate family > alanine > alanine aminotransferase (1)
